Gordonia sp. w5E2
=================

Carbohydrate-active enzymes of this genome, by CAZy family (locus or protein name [GenBank protein]).
Taxonomy ID: 3075837
Lineage: cellular organisms; Bacteria; Bacillati; Actinomycetota; Actinomycetes; Mycobacteriales; Gordoniaceae; Gordonia; unclassified Gordonia (in: high G+C Gram-positive bacteria)
Glycoside Hydrolases (GH) in 42 proteins; GlycosylTransferases (GT) in 60 proteins; Carbohydrate Esterases (CE) in 8 proteins; Carbohydrate-Binding Modules (CBM) in 3 proteins

GH1 (1): RND64_13680 [WVT90236.1]
GH3 (2): RND64_13865 [WVT86293.1]; RND64_21325 [WVT87659.1]
GH13 (5): RND64_14530 [WVT86412.1]; RND64_13060 (TreY) [WVT86150.1]; RND64_13110 (TreZ) [WVT86160.1]; RND64_08430 [WVT89521.1]; RND64_08905 [WVT89605.1]
GH15 (1): RND64_20825 [WVT87564.1]
GH16 (2): RND64_02055 [WVT88357.1]; RND64_00360 [WVT88047.1]
GH23 (1): RND64_04420 [WVT88788.1]
GH26 (3): RND64_20925 [WVT87583.1]; RND64_20920 (fragment) [WVT87582.1]; RND64_18025 [WVT87053.1]
GH27 (1): RND64_15345 [WVT90269.1]
GH39 (4): RND64_11545 [WVT85867.1]; RND64_17765 [WVT87001.1]; RND64_17805 [WVT87009.1]; RND64_17760 [WVT87000.1]
GH43 (1): RND64_15130 [WVT90265.1]
GH57 (1): RND64_14510 [WVT86408.1]
GH63 (1): RND64_22770 [WVT87922.1]
GH65 (1): RND64_05900 [WVT89057.1]
GH76 (1): RND64_17490 [WVT86954.1]
GH77 (1): RND64_15660 (MalQ) [WVT86607.1]
GH78 (1): RND64_04350 [WVT88774.1]
GH92 (1): RND64_08545 [WVT89540.1]
GH178 (1): RND64_17170 [WVT86891.1]
GH183 (2): RND64_12125 [WVT85978.1]; RND64_21245 [WVT87644.1]
GHnc (8): RND64_20265 [WVT87468.1]; RND64_07955 [WVT89439.1]; RND64_04800 [WVT88859.1]; RND64_15005 [WVT86495.1]; RND64_06415 [WVT89154.1]; RND64_18475 [WVT87138.1]; RND64_05920 [WVT89061.1]; RND64_03585 [WVT88632.1]
GT1 (2): RND64_09755 [WVT90182.1]; RND64_18805 [WVT87199.1]
GT2 (19): RND64_04120 [WVT90109.1]; RND64_02665 [WVT88468.1]; RND64_20935 [WVT87585.1]; RND64_18040 [WVT87055.1]; RND64_01595 [WVT88278.1]; RND64_17895 [WVT87027.1]; RND64_01610 [WVT88281.1]; RND64_07915 [WVT89433.1]; RND64_11340 [WVT90041.1]; RND64_17845 [WVT87017.1]; RND64_16715 (MftF) [WVT86804.1]; RND64_03465 [WVT88609.1]; RND64_18765 [WVT87191.1]; RND64_02660 [WVT88467.1]; RND64_04125 [WVT88733.1]; RND64_01425 [WVT88247.1]; RND64_18485 [WVT87140.1]; RND64_22100 [WVT90342.1]; RND64_12015 [WVT85956.1]
GT4 (14): RND64_14735 (GlgA) [WVT86450.1]; RND64_08505 [WVT89533.1]; RND64_10215 [WVT89837.1]; RND64_17180 [WVT86893.1]; RND64_14515 [WVT86409.1]; RND64_22320 [WVT87838.1]; RND64_17640 [WVT86978.1]; RND64_17860 [WVT87020.1]; RND64_17795 [WVT87007.1]; RND64_17970 [WVT87042.1]; RND64_17865 [WVT87021.1]; RND64_18450 (MshA) [WVT87134.1]; RND64_21370 [WVT87665.1]; RND64_13385 [WVT86211.1]
GT20 (1): RND64_03370 [WVT90100.1]
GT28 (1): RND64_13235 (MurG) [WVT86183.1]
GT35 (1): RND64_11110 (GlgP) [WVT90001.1]
GT39 (1): RND64_05870 [WVT89051.1]
GT51 (2): RND64_22560 [WVT87885.1]; RND64_02250 [WVT88391.1]
GT53 (5): RND64_01510 [WVT88261.1]; RND64_19670 [WVT87361.1]; RND64_01505 [WVT88260.1]; RND64_19675 [WVT87362.1]; RND64_01500 [WVT88259.1]
GT81 (2): RND64_09285 [WVT90175.1]; RND64_14755 [WVT86452.1]
GT83 (1): RND64_01600 [WVT88279.1]
GT85 (1): RND64_01530 [WVT88265.1]
GT87 (3): RND64_10185 [WVT89831.1]; RND64_01875 [WVT88322.1]; RND64_13345 [WVT86204.1]
GT89 (1): RND64_01440 (ZomB) [WVT88250.1]
GT119 (2): RND64_13240 (FtsW) [WVT86184.1]; RND64_00160 [WVT88008.1]
GTnc (4): RND64_17780 [WVT87004.1]; RND64_11485 [WVT85856.1]; RND64_17955 [WVT87039.1]; RND64_17770 [WVT87002.1]
CE1 (3): RND64_06700 [WVT89207.1]; RND64_01445 [WVT90069.1]; RND64_01450 [WVT90070.1]
CE4 (1): RND64_09345 (PuuE) [WVT89684.1]
CE5 (1): RND64_00105 [WVT87998.1]
CE14 (2): RND64_14865 (MshB) [WVT90259.1]; RND64_06835 (McA) [WVT89232.1]
CEnc (1): RND64_16840 [WVT86827.1]
CBM48+GH13 (3): RND64_13055 (GlgX) [WVT86149.1]; RND64_08425 (GlgB) [WVT90162.1]; RND64_13725 (GlgX) [WVT86271.1]